Organism: Daucus carota
Source: MapMan bin assignment (PLAZA 5.0)

Genes assigned to this bin (3):
- DCAR_001344
- DCAR_001345
- DCAR_022960

MapMan bin: Protein translocation > nucleus > nucleocytoplasmic transport > cargo receptor activities > import karyopherin (IMB2)
Identifier: 23.5.1.2.3
Parent bin: Protein translocation > nucleus > nucleocytoplasmic transport > cargo receptor activities
